Organism: Methanohalobium evestigatum Z-7303. Proteins placed by automatic annotation (unreviewed entries).

Sub-pathway: phenylpyruvate from prephenate
Step 1 of 1: prephenate dehydratase (EC 4.2.1.51). Genes: Metev_0688 (D7E6W6)
  prephenate + H(+) = 3-phenylpyruvate + CO2 + H2O [RHEA:21648]

Pathway: L-phenylalanine biosynthesis (amino-acid biosynthesis) in Methanohalobium evestigatum Z-7303.
